Organism: Hordeum vulgare
Source: MapMan bin assignment (PLAZA 5.0)

Genes assigned to this bin (3):
- Horvu_MOREX_5H01G605300
- Horvu_MOREX_3H01G312000
- Horvu_MOREX_2H01G362600

MapMan bin: Multi-process regulation > Programmed Cell Death (PCD) system > PCD regulatory factor (ILP)
Identifier: 27.2.10
Parent bin: Multi-process regulation > Programmed Cell Death (PCD) system
